Lipopolysaccharide Biosynthesis / Recycling in Methylacidiphilum infernorum V4
Subsystem of EMBL GEMs Methylacidiphilum infernorum V4, a genome-scale metabolic model of Methylacidiphilum infernorum V4. It holds 54 reactions and 23 genes.
The model file names no subsystems; reactions are grouped by the subsystem or pathway that their identifiers have in BiGG, VMH, KEGG or MetaCyc, so a group may be only a fragment of its pathway.

- D-Arabinose 5-phosphate + H2O + Phosphoenolpyruvate -> 3-Deoxy-D-manno-octulosonate 8-phosphate + Phosphate in the cytosol. 3-deoxy -D-manno-octulosonic -acid 8-phosphate synthase (EC 2.5.1.55), encoded by WP_012463291.1.
- H2O + 3-Deoxy-D-manno-octulosonate 8-phosphate -> 3-Deoxy-D-manno-2-octulosonate + Phosphate in the cytosol. 3-deoxy-manno-octulosonate-8-phosphatase (EC 3.1.3.45), no gene assigned.
- CTP + 3-Deoxy-D-manno-2-octulosonate -> CMP-3-deoxy-D-manno-octulosonate + Diphosphate in the cytosol. 3-deoxy-manno-octulosonate cytidylyltransferase (EC 2.7.7.38), encoded by WP_048810146.1.
- CMP-3-deoxy-D-manno-octulosonate + 2,3,2'3'-Tetrakis(beta-hydroxymyristoyl)-D-glucosaminyl-1,6-beta-D-glucosamine 1,4'-bisphosphate -> CMP + H+ + KDO-lipid IV(A) in the cytosol. 3-deoxy-D-manno-octulosonic acid transferase (EC 2.4.99.12), encoded by WP_012464072.1.
- CMP-3-deoxy-D-manno-octulosonate + KDO-lipid IV(A) -> CMP + H+ + KDO(2)-lipid IV(A) in the cytosol. 3-deoxy-D-manno-octulosonic acid transferase (EC 2.4.99.13), encoded by WP_012464072.1.
- Dodecanoyl-ACP (n-C12:0ACP) + KDO(2)-lipid IV(A) -> Acyl carrier protein + KDO(2)-lipid IV(A) with laurate in the cytosol. Endotoxin Synthesis (lauroyl transferase) (EC 2.3.1.241), no gene assigned.
- (R)-3-Hydroxytetradecanoyl-[acyl-carrier protein] + UDP-N-acetyl-D-glucosamine <-> Acyl carrier protein + UDP-3-O-(3-hydroxytetradecanoyl)-N-acetylglucosamine in the cytosol. UDP-N-acetylglucosamine acyltransferase (EC 2.3.1.129), encoded by WP_012462565.1 or WP_048810543.1 or (WP_048810425.1 and WP_048810543.1).
- (R)-3-Hydroxytetradecanoyl-[acyl-carrier protein] + UDP-2-N-acetylglucose-2,3-diamine <-> Acyl carrier protein + H+ + UDP-3-N-(3-hydroxytetradecanoyl)-2-N-acetylglucosediamine in the cytosol. UDP-2-N-acetylglucose-2,3-diamine acyltransferase, encoded by WP_012462565.1 or WP_048810543.1.
- H2O + UDP-3-N-(3-hydroxytetradecanoyl)-2-N-acetylglucosediamine -> Acetate + UDP-3-N-(3-hydroxytetradecanoyl)-glucose-2,3-diamine in the cytosol. UDP-3-N-2-N-acetylglucosediamine deacetylase, no gene assigned.
- (R)-3-Hydroxytetradecanoyl-[acyl-carrier protein] + UDP-3-N-(3-hydroxytetradecanoyl)-glucose-2,3-diamine -> Acyl carrier protein + H+ + UDP-2,3-bis(3-hydroxytetradecanoyl)glucosediamine in the cytosol. UDP-3-N-(3-hydroxymyristoyl)glucosediamine 2-N-acyltransferase, encoded by WP_012463085.1.
- 2,3-Bis(3-hydroxytetradecanoyl)-beta-D-glucosediamine 1-phosphate + UDP-2,3-bis(3-hydroxytetradecanoyl)glucosediamine -> H+ + UDP + Lipid A Disaccharide (glucosediaminyl) in the cytosol. Lipid A disaccaride synthase (glucosediaminyl), encoded by WP_012464195.1.
- ATP + Lipid A Disaccharide (glucosediaminyl) -> ADP + H+ + 2,3,2'3'-Tetrakis(beta-hydroxymyristoyl)-D-glucosaminyl-1,6-beta-D-glucosediaminyl 1,4'-bisphosphate in the cytosol. Tetraacyldisaccharide 4'kinase (glucosediaminyl), encoded by WP_048810530.1.
- CMP-3-deoxy-D-manno-octulosonate + 2,3,2'3'-Tetrakis(beta-hydroxymyristoyl)-D-glucosaminyl-1,6-beta-D-glucosediaminyl 1,4'-bisphosphate -> CMP + H+ + KDO-lipid IV(A) (glucosediaminyl) in the cytosol. 3-deoxy-D-manno-octulosonic acid transferase (glucosediaminyl), encoded by WP_012464072.1.
- CMP-3-deoxy-D-manno-octulosonate + KDO-lipid IV(A) (glucosediaminyl) -> CMP + H+ + KDO(2)-lipid IV(A) (glucosediaminyl) in the cytosol. 3-deoxy-D-manno-octulosonic acid transferase (glucosediaminyl), encoded by WP_012464072.1.
- Dodecanoyl-ACP (n-C12:0ACP) + KDO(2)-lipid IV(A) (glucosediaminyl) -> Acyl carrier protein + KDO(2)-lipid IV(A) with laurate (glucosediaminyl) in the cytosol. Endotoxin Synthesis (lauroyl transferase) (glucosediaminyl), no gene assigned.
- Myristoyl-ACP (n-C14:0ACP) + KDO(2)-lipid IV(A) with laurate (glucosediaminyl) -> Acyl carrier protein + KDO(2)-lipid (A) (glucosediaminyl) in the cytosol. Endotoxin Synthesis (myristoyl transferase) (glucosediaminyl), no gene assigned.
- ADP-L-glycero-D-manno-heptose + KDO(2)-lipid (A) (glucosediaminyl) -> ADP + H+ + Heptosyl-kdo2-lipidA (glucosediaminyl) in the cytosol. Heptosyltransferase I (LPS core synthesis) (glucosediaminyl), encoded by WP_012462572.1.
- ADP-L-glycero-D-manno-heptose + Heptosyl-kdo2-lipidA (glucosediaminyl) -> ADP + H+ + Heptosyl-heptosyl-kdo2-lipidA (glucosediaminyl) in the cytosol. Heptosyltransferase II (LPS core synthesis) (glucosediaminyl), encoded by WP_012464225.1.
- UDPglucose + Heptosyl-heptosyl-kdo2-lipidA (glucosediaminyl) -> H+ + UDP + Glucosyl-heptosyl-heptosyl-kdo2-lipidA (glucosediamine) in the cytosol. Glucosyltransferase (LPS core synthesis) (glucosediamine) (glucosyl-(1->4Hep1)-heptosyl-(1->3)-heptosyl-(1->5)-kdo2-lipidA), encoded by WP_048810416.1.
- ADP-L-glycero-D-manno-heptose + Glucosyl-heptosyl-heptosyl-kdo2-lipidA (glucosediamine) -> ADP + H+ + Heptosyl-glucosyl-heptosyl-heptosyl-kdo2-lipidA (glucosediamine) in the cytosol. Heptosyltransferase (LPS core synthesis) (glucosediamine) (heptosyl-(1->3Hep2)-glucosyl-(1->4Hep1)-heptosyl-(1->3)-heptosyl-(1->5)-kdo2-lipidA), no gene assigned.
- ATP [cytosol] + H2O [cytosol] + Heptosyl-glucosyl-heptosyl-heptosyl-kdo2-lipidA (glucosediamine) [cytosol] -> ADP [cytosol] + H+ [cytosol] + Phosphate [cytosol] + Heptosyl-glucosyl-heptosyl-heptosyl-kdo2-lipidA (glucosediamine) [periplasm]. Geobacter metallireucens modelified lipid A transport via ABC system (periplasm), encoded by WP_012463810.1.
- Undecaprenyl phosphate-4-amino-4-deoxy-L-arabinose + Heptosyl-glucosyl-heptosyl-heptosyl-kdo2-lipidA (glucosediamine) -> Undecaprenyl phosphate + 4-Amino-4-deoxy-L-arabinose modified core oligosaccharide lipid A (G. metallireducens, variant 2) in the periplasm. 4-amino-4-deoxy-L-arabinotransferase (LPS lipid A modification, periplasmic face of membrane)), encoded by WP_012462757.1.
- ATP [cytosol] + H2O [cytosol] + 4-Amino-4-deoxy-L-arabinose modified core oligosaccharide lipid A (G. metallireducens, variant 2) [periplasm] -> ADP [cytosol] + H+ [cytosol] + Phosphate [cytosol] + 4-Amino-4-deoxy-L-arabinose modified core oligosaccharide lipid A (G. metallireducens, variant 2) [extracellular space]. G. metallireducens core lipid A transport via ABC system (periplasm to extracellular), no gene assigned.
- Undecaprenyl phosphate [periplasm] -> Undecaprenyl phosphate [cytosol]. Undecaprenyl phosphate transport (cytoplasm to periplasm), no gene assigned.
- Undecaprenyl phosphate + UDPgalactose -> UMP + Undecaprenyl-diphosphate-galactose in the cytosol. Galactosyltransferase LPS O antigen biosynthesis, no gene assigned.
- DTDP-L-rhamnose + Undecaprenyl-diphosphate-galactose -> DTDP + H+ + Undecaprenyl-diphosphate-galactose-rhamnose in the cytosol. Rhamnosyl transferase LPS O antigen biosynthesis, no gene assigned.
- GDP-D-mannose + Undecaprenyl-diphosphate-galactose-rhamnose -> GDP + H+ + Undecaprenyl-diphosphate-galactose-rhamnose-mannose in the cytosol. Mannosyl transferase LPS O antigen biosynthesis, no gene assigned.
- Undecaprenyl-diphosphate-galactose-rhamnose-mannose + CDP-abequose -> CDP + H+ + Undecaprenyl diphosphate galactose-rhamnose-mannose-abequose in the cytosol. Abequosyl transferase LPS O antigen biosynthesis, no gene assigned.
- H2O + UDP-2,3-bis(3-hydroxytetradecanoyl)glucosediamine -> 2 H+ + UMP + 2,3-Bis(3-hydroxytetradecanoyl)-beta-D-glucosediamine 1-phosphate in the cytosol. UDP-N-2,N-3-di-(3-hydroxyacyl)glucosediamine pyrophosphatase, no gene assigned.
- H2O + UDP-3-O-(3-hydroxytetradecanoyl)-N-acetylglucosamine -> Acetate + UDP-3-O-(3-hydroxytetradecanoyl)-D-glucosamine in the cytosol. UDP-3-O-acetylglucosamine deacetylase (EC 3.5.1.108), encoded by WP_048810337.1.
- (R)-3-Hydroxytetradecanoyl-[acyl-carrier protein] + UDP-3-O-(3-hydroxytetradecanoyl)-D-glucosamine -> Acyl carrier protein + H+ + UDP-2,3-bis(3-hydroxytetradecanoyl)glucosamine in the cytosol. UDP-3-O-(3-hydroxymyristoyl)glucosamine acyltransferase (EC 2.3.1.191), encoded by WP_012463085.1.
- 2,3-Bis(3-hydroxytetradecanoyl)-beta-D-glucosaminyl 1-phosphate + UDP-2,3-bis(3-hydroxytetradecanoyl)glucosamine -> H+ + Lipid A Disaccharide + UDP in the cytosol. Lipid A disaccaride synthase (EC 2.4.1.182), encoded by WP_012464195.1.
- ATP + Lipid A Disaccharide -> ADP + H+ + 2,3,2'3'-Tetrakis(beta-hydroxymyristoyl)-D-glucosaminyl-1,6-beta-D-glucosamine 1,4'-bisphosphate in the cytosol. Tetraacyldisaccharide 4'kinase (EC 2.7.1.130), encoded by WP_048810530.1.
- H2O + UDP-2,3-bis(3-hydroxytetradecanoyl)glucosamine -> 2 H+ + 2,3-Bis(3-hydroxytetradecanoyl)-beta-D-glucosaminyl 1-phosphate + UMP in the cytosol. UDP-sugar hydrolase (EC 3.6.1.54), no gene assigned.
- KDO(2)-lipid IV(A) with laurate + Myristoyl-ACP (n-C14:0ACP) -> Acyl carrier protein + KDO(2)-lipid (A) in the cytosol. Endotoxin Synthesis (myristoyl transferase) (EC 2.3.1.243), no gene assigned.
- ADP-L-glycero-D-manno-heptose + KDO(2)-lipid (A) -> ADP + H+ + Heptosyl-kdo2-lipidA in the cytosol. Heptosyltransferase I (LPS core synthesis) (EC 2.4), encoded by WP_012462572.1 or WP_012463303.1.
- ADP-L-glycero-D-manno-heptose + Heptosyl-kdo2-lipidA -> ADP + H+ + Heptosyl-heptosyl-kdo2-lipidA in the cytosol. Heptosyltransferase II (LPS core synthesis) (EC 2), encoded by WP_012464225.1.
- Heptosyl-heptosyl-kdo2-lipidA + UDPglucose -> H+ + UDP + Glucosyl-heptosyl-heptosyl-kdo2-lipidA in the cytosol. Glucosyltransferase (LPS core synthesis) (glucosyl-(1->4Hep1)-heptosyl-(1->3)-heptosyl-(1->5)-kdo2-lipidA), encoded by WP_048810416.1.
- ADP-L-glycero-D-manno-heptose + Glucosyl-heptosyl-heptosyl-kdo2-lipidA -> ADP + H+ + Heptosyl-glucosyl-heptosyl-heptosyl-kdo2-lipidA in the cytosol. Heptosyltransferase (LPS core synthesis) (heptosyl-(1->3Hep2)-glucosyl-(1->4Hep1)-heptosyl-(1->3)-heptosyl-(1->5)-kdo2-lipidA), no gene assigned.
- ATP [cytosol] + H2O [cytosol] + Heptosyl-glucosyl-heptosyl-heptosyl-kdo2-lipidA [cytosol] -> ADP [cytosol] + H+ [cytosol] + Phosphate [cytosol] + Heptosyl-glucosyl-heptosyl-heptosyl-kdo2-lipidA [periplasm]. Geobacter metallireucens modelified lipid A transport via ABC system (periplasm), encoded by WP_012463810.1.
- Undecaprenyl phosphate-4-amino-4-deoxy-L-arabinose + Heptosyl-glucosyl-heptosyl-heptosyl-kdo2-lipidA -> Undecaprenyl phosphate + 4-Amino-4-deoxy-L-arabinose modified core oligosaccharide lipid A (G. metallireducens, variant 1) in the periplasm. 4-amino-4-deoxy-L-arabinotransferase (LPS lipid A modification, periplasmic face of membrane)), encoded by WP_012462757.1.
- ATP [cytosol] + H2O [cytosol] + 4-Amino-4-deoxy-L-arabinose modified core oligosaccharide lipid A (G. metallireducens, variant 1) [periplasm] -> ADP [cytosol] + H+ [cytosol] + Phosphate [cytosol] + 4-Amino-4-deoxy-L-arabinose modified core oligosaccharide lipid A (G. metallireducens, variant 1) [extracellular space]. G. metallireducens core lipid A transport via ABC system (periplasm to extracellular), no gene assigned.
- ATP [cytosol] + H2O [cytosol] + KDO(2)-lipid (A) [cytosol] -> ADP [cytosol] + H+ [cytosol] + Phosphate [cytosol] + KDO(2)-lipid (A) [periplasm]. Lipid A transport via ABC system (periplasm), encoded by WP_012463810.1.
- KDO(2)-lipid (A) [periplasm] -> KDO(2)-lipid (A) [extracellular space]. Lipid A transport via vector (periplasm to extracellular), no gene assigned.
- Sedoheptulose 7-phosphate -> D-Glycero-D-manno-heptose 7-phosphate in the cytosol. Sedoheptulose 7-phosphate isomerase (EC 5.3.1.28), encoded by WP_012463977.1.
- ATP + D-Glycero-D-manno-heptose 7-phosphate -> ADP + D-Glycero-D-manno-heptose 1,7-bisphosphate + H+ in the cytosol. D-glycero-D-manno-heptose 7-phosphate kinase, encoded by WP_012463296.1.
- D-Glycero-D-manno-heptose 1,7-bisphosphate + H2O -> D-Glycero-D-manno-heptose 1-phosphate + Phosphate in the cytosol. D-glycero-D-manno-heptose 1,7-bisphosphate phosphatase, encoded by WP_012463295.1.
- ATP + D-Glycero-D-manno-heptose 1-phosphate + H+ -> ADP-D-glycero-D-manno-heptose + Diphosphate in the cytosol. D-glycero-D-manno-hepose 1-phosphate adenyltransferase (EC 2.7.7.70), encoded by WP_012463296.1.
- ADP-D-glycero-D-manno-heptose -> ADP-L-glycero-D-manno-heptose in the cytosol. ADP-D-glycero-D-manno-heptose epimerase (EC 5.1.3.20), encoded by WP_012464180.1.
- Nicotinamide adenine dinucleotide + UDP-N-acetyl-D-glucosamine <-> H+ + Nicotinamide adenine dinucleotide - reduced + UDP-2-acetamido-2-deoxy-alpha-D-ribo-hexopyranos-3-ulose in the cytosol. UDP-N-acetylglucosamine 3-dehydrogenase, NAD-dependent, encoded by WP_012464196.1.
- L-Glutamate + UDP-2-acetamido-2-deoxy-alpha-D-ribo-hexopyranos-3-ulose <-> 2-Oxoglutarate + UDP-2-N-acetylglucose-2,3-diamine in the cytosol. UDP-2-acetamido-2-deoxy-alpha-D-ribo-hexopyranos-3-ulose 3-aminotransferase, encoded by WP_012462372.1.
- L-Glutamate + UDP-4-keto-pyranose <-> 2-Oxoglutarate + Uridine 5''-diphospho-{beta}-4-deoxy-4-amino-L-arabinose in the cytosol. UDP-4''-ketopentose:UDP-4-amino-4-deoxy-L-arabinose aminotransferase (EC 2.6.1.87), encoded by WP_012462809.1.
- Nicotinamide adenine dinucleotide + UDP-D-glucuronate -> CO2 + Nicotinamide adenine dinucleotide - reduced + UDP-4-keto-pyranose in the cytosol. UDP-glucuronate C-4'' decarboxylase (EC 1.1.1.305), no gene assigned.
- Undecaprenyl phosphate-4-amino-4-deoxy-L-arabinose [cytosol] -> Undecaprenyl phosphate-4-amino-4-deoxy-L-arabinose [periplasm]. Transport (cytoplasm to periplasm), no gene assigned.

Genes: WP_012464180.1, WP_048810416.1, WP_012463810.1, WP_012463296.1, WP_012463295.1, WP_012462572.1, WP_012463303.1, WP_012464225.1, WP_048810146.1, WP_012463291.1, WP_012462757.1, WP_012464195.1, WP_012464072.1, WP_012463977.1, WP_048810530.1, WP_012463085.1, WP_012464196.1, WP_012462372.1, WP_012462565.1, WP_048810543.1, WP_048810425.1, WP_012462809.1, WP_048810337.1